Pathway: Basal transcription factors - Bactrocera dorsalis (oriental fruit fly)
KEGG pathway bdr03022
Organism: Bactrocera dorsalis (oriental fruit fly) (Eukaryotes > Animals > Insects > Diptera)
Projected from a reference pathway through KEGG orthologs, so not all of it need apply to this organism.
Class: Genetic Information Processing > Transcription

## Genes
* TfIIA-L (105231511): transcription initiation factor IIA subunit 1 isoform X1 [K03122]
* TfIIA-S (105225851): transcription initiation factor IIA subunit 2 [K03123]
* TfIIB (115066231): transcription initiation factor IIB isoform X1 [K03124]
* Tbp (109579185): TATA-box-binding protein [K03120]
* 105231122: TBP-related factor [K03120]
* Taf1 (105231872): transcription initiation factor TFIID subunit 1 isoform X1 [K03125; EC 2.3.1.48, 2.7.11.1]
* Taf2 (105231297): transcription initiation factor TFIID subunit 2 isoform X1 [K03128]
* Taf7 (105222713): transcription initiation factor TFIID subunit 7 [K03132]
* Taf8 (105232195): transcription initiation factor TFIID subunit 8 [K14649]
* 105228728: transcription initiation factor TFIID subunit 10 [K03134]
* Taf10b (105228731): transcription initiation factor TFIID subunit 10b isoform X1 [K03134]
* Taf5 (105225890): transcription initiation factor TFIID subunit 5 [K03130]
* wda (105231887): TAF5-like RNA polymerase II p300/CBP-associated factor-associated factor 65 kDa subunit 5L [K03130]
* Taf4 (105229028): transcription initiation factor TFIID subunit 4 isoform X2 [K03129]
* Taf12 (105231543): transcription initiation factor TFIID subunit 12 isoform X1 [K03126]
* Taf6 (105229443): transcription initiation factor TFIID subunit 6 isoform X2 [K03131]
* Taf9 (105222339): transcription initiation factor TFIID subunit 9 [K03133]
* Taf11 (105223384): transcription initiation factor TFIID subunit 11 [K03135]
* Taf13 (105224064): transcription initiation factor TFIID subunit 13 [K03127]
* TfIIEalpha (105224745): general transcription factor IIE subunit 1 [K03136]
* TfIIEbeta (105224860): general transcription factor IIE subunit 2 [K03137]
* TfIIFalpha (105228539): general transcription factor IIF subunit 1 [K03138]
* TfIIFbeta (105228746): general transcription factor IIF subunit 2 [K03139; EC 5.6.2.-]
* Tfb1 (105230522): general transcription factor IIH subunit 1 [K03141]
* Ssl1 (125775289): general transcription factor IIH subunit 2 [K03142]
* Tfb4 (105229327): general transcription factor IIH subunit 3 isoform X1 [K03143]
* mrn (105227354): general transcription factor IIH subunit 4 [K03144]
* hay (105223929): general transcription and DNA repair factor IIH helicase subunit XPB [K10843; EC 5.6.2.4]
* Xpd (105228658): general transcription and DNA repair factor IIH helicase subunit XPD [K10844; EC 5.6.2.3]
* Tfb5 (105229165): general transcription factor IIH subunit 5 [K10845]
* Cdk7 (105225490): cyclin-dependent kinase 7 [K02202; EC 2.7.11.22, 2.7.11.23]
* Mat1 (105229663): CDK-activating kinase assembly factor MAT1 [K10842]
* CycH (105222414): cyclin-H [K06634]
